Pathway: Fatty acid degradation - Balearica regulorum gibbericeps (East African grey crowned-crane)
KEGG pathway breg00071
Organism: Balearica regulorum gibbericeps (East African grey crowned-crane) (Eukaryotes > Animals > Birds > other Neoaves)
Projected from a reference pathway through KEGG orthologs, so not all of it need apply to this organism.
Only part of this genome's gene assignments is listed here.
Class: Metabolism > Lipid metabolism

beta-Oxidation (module M00087, complete in this genome)
(1) Palmitoyl-CoA => trans-Hexadec-2-enoyl-CoA. Palmitoyl-CoA + FAD <=> trans-Hexadec-2-enoyl-CoA + FADH2 (R01279, EC 1.3.3.6, 1.3.8.7, 1.3.8.8). Catalysed by acyl-CoA oxidase: ACOX1 (104639150), ABLIM2 (104642421); acyl-CoA dehydrogenase: 104637099, ACADM (104637285); long-chain-acyl-CoA dehydrogenase: ACADL (104629769).
(2) trans-Hexadec-2-enoyl-CoA <=> (S)-3-Hydroxyhexadecanoyl-CoA. (S)-3-Hydroxyhexadecanoyl-CoA <=> trans-Hexadec-2-enoyl-CoA + H2O (R04738, EC 4.2.1.17). Catalysed by enoyl-CoA hydratase / 3-hydroxyacyl-CoA dehydrogenase / 3,2-trans-enoyl-CoA isomerase: EHHADH (104634099); enoyl-CoA hydratase / long-chain 3-hydroxyacyl-CoA dehydrogenase: HADHA (104638864).
(3) (S)-3-Hydroxyhexadecanoyl-CoA <=> 3-Oxopalmitoyl-CoA. (S)-3-Hydroxyhexadecanoyl-CoA + NAD+ <=> 3-Oxopalmitoyl-CoA + NADH + H+ (R04737, EC 1.1.1.211, 1.1.1.35). Catalysed by 3-hydroxyacyl-CoA dehydrogenase: HADH (104637925); enoyl-CoA hydratase / 3-hydroxyacyl-CoA dehydrogenase / 3,2-trans-enoyl-CoA isomerase: EHHADH; enoyl-CoA hydratase / long-chain 3-hydroxyacyl-CoA dehydrogenase: HADHA.
(4) 3-Oxopalmitoyl-CoA <=> Tetradecanoyl-CoA + Acetyl-CoA. Tetradecanoyl-CoA + Acetyl-CoA <=> CoA + 3-Oxopalmitoyl-CoA (R03991, EC 2.3.1.16). Catalysed by acetyl-CoA acyltransferase 2: ACAA2 (104633145); acetyl-CoA acyltransferase: HADHB (104636705); acetyl-CoA acyltransferase 1: ACAA1 (104644112).
(5) Tetradecanoyl-CoA => trans-Tetradec-2-enoyl-CoA. Tetradecanoyl-CoA + FAD <=> trans-Tetradec-2-enoyl-CoA + FADH2 (R03990, EC 1.3.3.6, 1.3.8.7, 1.3.8.8). Catalysed by acyl-CoA oxidase: ACOX1, ABLIM2; acyl-CoA dehydrogenase: 104637099, ACADM; long-chain-acyl-CoA dehydrogenase: ACADL.
(6) trans-Tetradec-2-enoyl-CoA <=> (S)-3-Hydroxytetradecanoyl-CoA. (S)-3-Hydroxytetradecanoyl-CoA <=> trans-Tetradec-2-enoyl-CoA + H2O (R04740, EC 4.2.1.17). Catalysed by enoyl-CoA hydratase / 3-hydroxyacyl-CoA dehydrogenase / 3,2-trans-enoyl-CoA isomerase: EHHADH; enoyl-CoA hydratase / long-chain 3-hydroxyacyl-CoA dehydrogenase: HADHA.
(7) (S)-3-Hydroxytetradecanoyl-CoA <=> 3-Oxotetradecanoyl-CoA. (S)-3-Hydroxytetradecanoyl-CoA + NAD+ <=> 3-Oxotetradecanoyl-CoA + NADH (R04739, EC 1.1.1.211, 1.1.1.35). Catalysed by 3-hydroxyacyl-CoA dehydrogenase: HADH; enoyl-CoA hydratase / 3-hydroxyacyl-CoA dehydrogenase / 3,2-trans-enoyl-CoA isomerase: EHHADH; enoyl-CoA hydratase / long-chain 3-hydroxyacyl-CoA dehydrogenase: HADHA.
(8) 3-Oxotetradecanoyl-CoA <=> Lauroyl-CoA + Acetyl-CoA. Lauroyl-CoA + Acetyl-CoA <=> CoA + 3-Oxotetradecanoyl-CoA (R03858, EC 2.3.1.16). Catalysed by acetyl-CoA acyltransferase 2: ACAA2; acetyl-CoA acyltransferase: HADHB; acetyl-CoA acyltransferase 1: ACAA1.
(9) Lauroyl-CoA => 2-trans-Dodecenoyl-CoA. Lauroyl-CoA + FAD <=> 2-trans-Dodecenoyl-CoA + FADH2 (R03857, EC 1.3.3.6, 1.3.8.7, 1.3.8.8). Catalysed by acyl-CoA oxidase: ACOX1, ABLIM2; acyl-CoA dehydrogenase: 104637099, ACADM; long-chain-acyl-CoA dehydrogenase: ACADL.
(10) 2-trans-Dodecenoyl-CoA <=> (S)-3-Hydroxydodecanoyl-CoA. (S)-3-Hydroxydodecanoyl-CoA <=> 2-trans-Dodecenoyl-CoA + H2O (R04170, EC 4.2.1.17). Catalysed by enoyl-CoA hydratase / 3-hydroxyacyl-CoA dehydrogenase / 3,2-trans-enoyl-CoA isomerase: EHHADH; enoyl-CoA hydratase / long-chain 3-hydroxyacyl-CoA dehydrogenase: HADHA.
(11) (S)-3-Hydroxydodecanoyl-CoA <=> 3-Oxododecanoyl-CoA. (S)-3-Hydroxydodecanoyl-CoA + NAD+ <=> 3-Oxododecanoyl-CoA + NADH + H+ (R04741, EC 1.1.1.211, 1.1.1.35). Catalysed by 3-hydroxyacyl-CoA dehydrogenase: HADH; enoyl-CoA hydratase / 3-hydroxyacyl-CoA dehydrogenase / 3,2-trans-enoyl-CoA isomerase: EHHADH; enoyl-CoA hydratase / long-chain 3-hydroxyacyl-CoA dehydrogenase: HADHA.
(12) 3-Oxododecanoyl-CoA <=> Decanoyl-CoA + Acetyl-CoA. Decanoyl-CoA + Acetyl-CoA <=> CoA + 3-Oxododecanoyl-CoA (R04742, EC 2.3.1.16). Catalysed by acetyl-CoA acyltransferase 2: ACAA2; acetyl-CoA acyltransferase: HADHB; acetyl-CoA acyltransferase 1: ACAA1.
(13) Decanoyl-CoA => trans-Dec-2-enoyl-CoA. Decanoyl-CoA + FAD <=> trans-Dec-2-enoyl-CoA + FADH2 (R04754, EC 1.3.3.6, 1.3.8.7, 1.3.8.8). Catalysed by acyl-CoA oxidase: ACOX1, ABLIM2; acyl-CoA dehydrogenase: 104637099, ACADM; long-chain-acyl-CoA dehydrogenase: ACADL.
(14) trans-Dec-2-enoyl-CoA <=> (S)-Hydroxydecanoyl-CoA. (S)-Hydroxydecanoyl-CoA <=> trans-Dec-2-enoyl-CoA + H2O (R04744, EC 4.2.1.17). Catalysed by enoyl-CoA hydratase / 3-hydroxyacyl-CoA dehydrogenase / 3,2-trans-enoyl-CoA isomerase: EHHADH; enoyl-CoA hydratase / long-chain 3-hydroxyacyl-CoA dehydrogenase: HADHA.
(15) (S)-Hydroxydecanoyl-CoA <=> 3-Oxodecanoyl-CoA. (S)-Hydroxydecanoyl-CoA + NAD+ <=> 3-Oxodecanoyl-CoA + NADH + H+ (R04743, EC 1.1.1.211, 1.1.1.35). Catalysed by 3-hydroxyacyl-CoA dehydrogenase: HADH; enoyl-CoA hydratase / 3-hydroxyacyl-CoA dehydrogenase / 3,2-trans-enoyl-CoA isomerase: EHHADH; enoyl-CoA hydratase / long-chain 3-hydroxyacyl-CoA dehydrogenase: HADHA.
(16) 3-Oxodecanoyl-CoA <=> Octanoyl-CoA + Acetyl-CoA. Octanoyl-CoA + Acetyl-CoA <=> CoA + 3-Oxodecanoyl-CoA (R03778, EC 2.3.1.16). Catalysed by acetyl-CoA acyltransferase 2: ACAA2; acetyl-CoA acyltransferase: HADHB; acetyl-CoA acyltransferase 1: ACAA1.
(17) Octanoyl-CoA => trans-Oct-2-enoyl-CoA. Octanoyl-CoA + FAD <=> trans-Oct-2-enoyl-CoA + FADH2 (R03777, EC 1.3.3.6, 1.3.8.7, 1.3.8.8). Catalysed by acyl-CoA oxidase: ACOX1, ABLIM2; acyl-CoA dehydrogenase: 104637099, ACADM; long-chain-acyl-CoA dehydrogenase: ACADL.
(18) trans-Oct-2-enoyl-CoA <=> (S)-3-Hydroxyoctanoyl-CoA. (S)-3-Hydroxyoctanoyl-CoA <=> trans-Oct-2-enoyl-CoA + H2O (R04746, EC 4.2.1.17). Catalysed by enoyl-CoA hydratase / 3-hydroxyacyl-CoA dehydrogenase / 3,2-trans-enoyl-CoA isomerase: EHHADH; enoyl-CoA hydratase / long-chain 3-hydroxyacyl-CoA dehydrogenase: HADHA.
(19) (S)-3-Hydroxyoctanoyl-CoA <=> 3-Oxooctanoyl-CoA. (S)-3-Hydroxyoctanoyl-CoA + NAD+ <=> 3-Oxooctanoyl-CoA + NADH + H+ (R04745, EC 1.1.1.211, 1.1.1.35). Catalysed by 3-hydroxyacyl-CoA dehydrogenase: HADH; enoyl-CoA hydratase / 3-hydroxyacyl-CoA dehydrogenase / 3,2-trans-enoyl-CoA isomerase: EHHADH; enoyl-CoA hydratase / long-chain 3-hydroxyacyl-CoA dehydrogenase: HADHA.
(20) 3-Oxooctanoyl-CoA <=> Hexanoyl-CoA + Acetyl-CoA. Hexanoyl-CoA + Acetyl-CoA <=> CoA + 3-Oxooctanoyl-CoA (R04747, EC 2.3.1.16). Catalysed by acetyl-CoA acyltransferase 2: ACAA2; acetyl-CoA acyltransferase: HADHB; acetyl-CoA acyltransferase 1: ACAA1.
(21) Hexanoyl-CoA => trans-Hex-2-enoyl-CoA. Hexanoyl-CoA + FAD <=> trans-Hex-2-enoyl-CoA + FADH2 (R04751, EC 1.3.3.6, 1.3.8.1, 1.3.8.5, 1.3.8.7, 1.3.8.8). Catalysed by acyl-CoA oxidase: ACOX1, ABLIM2; butyryl-CoA dehydrogenase: ACADS (104635703); acyl-CoA dehydrogenase: 104637099, ACADM; long-chain-acyl-CoA dehydrogenase: ACADL; short-chain 2-methylacyl-CoA dehydrogenase: ACADSB (104639920).
(22) trans-Hex-2-enoyl-CoA <=> (S)-Hydroxyhexanoyl-CoA. (S)-Hydroxyhexanoyl-CoA <=> trans-Hex-2-enoyl-CoA + H2O (R04749, EC 4.2.1.17). Catalysed by enoyl-CoA hydratase / 3-hydroxyacyl-CoA dehydrogenase / 3,2-trans-enoyl-CoA isomerase: EHHADH; enoyl-CoA hydratase / long-chain 3-hydroxyacyl-CoA dehydrogenase: HADHA.
(23) (S)-Hydroxyhexanoyl-CoA <=> 3-Oxohexanoyl-CoA. (S)-Hydroxyhexanoyl-CoA + NAD+ <=> 3-Oxohexanoyl-CoA + NADH + H+ (R04748, EC 1.1.1.211, 1.1.1.35). Catalysed by 3-hydroxyacyl-CoA dehydrogenase: HADH; enoyl-CoA hydratase / 3-hydroxyacyl-CoA dehydrogenase / 3,2-trans-enoyl-CoA isomerase: EHHADH; enoyl-CoA hydratase / long-chain 3-hydroxyacyl-CoA dehydrogenase: HADHA.
(24) 3-Oxohexanoyl-CoA <=> Butanoyl-CoA + Acetyl-CoA. Acetyl-CoA + Butanoyl-CoA <=> CoA + 3-Oxohexanoyl-CoA (R01177, EC 2.3.1.16, 2.3.1.9). Catalysed by acetyl-CoA C-acetyltransferase: ACAT2 (104629977), ACAT1 (104630364); acetyl-CoA acyltransferase 2: ACAA2; acetyl-CoA acyltransferase: HADHB; acetyl-CoA acyltransferase 1: ACAA1.
(25) Butanoyl-CoA => Crotonoyl-CoA. Butanoyl-CoA + FAD <=> FADH2 + Crotonoyl-CoA (R01175, EC 1.3.3.6, 1.3.8.1, 1.3.8.7). Catalysed by acyl-CoA oxidase: ACOX1, ABLIM2; butyryl-CoA dehydrogenase: ACADS; acyl-CoA dehydrogenase: 104637099, ACADM; short-chain 2-methylacyl-CoA dehydrogenase: ACADSB.
(26) Crotonoyl-CoA <=> (S)-3-Hydroxybutanoyl-CoA. (S)-3-Hydroxybutanoyl-CoA <=> Crotonoyl-CoA + H2O (R03026, EC 4.2.1.17). Catalysed by enoyl-CoA hydratase / 3-hydroxyacyl-CoA dehydrogenase / 3,2-trans-enoyl-CoA isomerase: EHHADH; enoyl-CoA hydratase / long-chain 3-hydroxyacyl-CoA dehydrogenase: HADHA.
(27) (S)-3-Hydroxybutanoyl-CoA <=> Acetoacetyl-CoA. (S)-3-Hydroxybutanoyl-CoA + NAD+ <=> Acetoacetyl-CoA + NADH + H+ (R01975, EC 1.1.1.35). Catalysed by 3-hydroxyacyl-CoA dehydrogenase: HADH; enoyl-CoA hydratase / 3-hydroxyacyl-CoA dehydrogenase / 3,2-trans-enoyl-CoA isomerase: EHHADH.
(28) Acetoacetyl-CoA <=> Acetyl-CoA. 2 Acetyl-CoA <=> CoA + Acetoacetyl-CoA (R00238, EC 2.3.1.16, 2.3.1.9). Catalysed by acetyl-CoA C-acetyltransferase: ACAT2, ACAT1; acetyl-CoA acyltransferase 2: ACAA2; acetyl-CoA acyltransferase: HADHB; acetyl-CoA acyltransferase 1: ACAA1.

Further reactions
  Hexadecanoic acid <=> Palmitoyl-CoA. ATP + Hexadecanoic acid + CoA <=> AMP + Palmitoyl-CoA + Diphosphate (R01280, EC 6.2.1.3). Catalysed by long-chain-fatty-acid---CoA ligase: ACSL3 (104631907), ACSL1 (104632609), ACSL5 (104634714), ACSL4 (104635232), ACSL6 (104637841); long-chain-fatty-acid---CoA ligase: ACSBG1 (104641537), ACSBG2 (104643223).
  L-Palmitoylcarnitine => Palmitoyl-CoA. Palmitoyl-CoA + L-Carnitine <=> CoA + L-Palmitoylcarnitine (R01923, EC 2.3.1.21). Catalysed by carnitine O-palmitoyltransferase 1, liver isoform: CPT1A (104633476); carnitine O-palmitoyltransferase 2: CPT2 (104631114).
  cis,cis-3,6-Dodecadienoyl-CoA <=> trans,cis-Lauro-2,6-dienoyl-CoA (R04756, EC 5.3.3.8). Catalysed by enoyl-CoA hydratase / 3-hydroxyacyl-CoA dehydrogenase / 3,2-trans-enoyl-CoA isomerase: EHHADH; Delta3-Delta2-enoyl-CoA isomerase: ECI1 (104640787); Delta3-Delta2-enoyl-CoA isomerase: ECI2 (104635774).
  Primary alcohol <=> Aldehyde. Primary alcohol + NAD+ <=> Aldehyde + NADH + H+ (R00623, EC 1.1.1.1). Catalysed by S-(hydroxymethyl)glutathione dehydrogenase / alcohol dehydrogenase: ADH5 (104641459); alcohol dehydrogenase 1/7: 104641281, 104641282.
  Aldehyde <=> Fatty acid. Aldehyde + NAD+ + H2O <=> Fatty acid + NADH + H+ (R00631, EC 1.2.1.3). Catalysed by aldehyde dehydrogenase (NAD+): ALDH2 (104637440); aldehyde dehydrogenase family 9 member A1: ALDH9A1 (104630005); aldehyde dehydrogenase family 7 member A1: ALDH7A1 (104643526).
  Fatty acid => omega-Hydroxy fatty acid. Fatty acid + Oxygen + [Reduced NADPH---hemoprotein reductase] <=> omega-Hydroxy fatty acid + [Oxidized NADPH---hemoprotein reductase] + H2O (R01348, EC 1.14.14.80). Catalysed by long-chain fatty acid omega-monooxygenase: CYP2U1 (104643409).

Modules complete in this genome
  beta-Oxidation, acyl-CoA synthesis (M00086)
  beta-Oxidation (M00087)
